EMBL GEMs Glaciecola pallidula DSM 14239 ACAM 615: genome-scale metabolic model of Glaciecola pallidula DSM 14239 ACAM 615
Built automatically with CarveMe from the RefSeq genome (Machado et al. 2018, PMID 30192979).

The model has 1706 reactions, 1205 metabolites and 840 genes. Metabolites by compartment: cytosol 856, periplasm 213, extracellular space 136.
The model file names no subsystems; reactions are grouped by the subsystem or pathway that their identifiers have in BiGG, VMH, KEGG or MetaCyc, so a group may be only a fragment of its pathway.

Subsystems (reactions, genes):
- Glycerophospholipid metabolism: 191, 19
- Cofactor and Prosthetic Group Biosynthesis: 144, 138
- Exchange and demand reactions: 133, 0
- Transport, Inner Membrane: 125, 32
- Cell Envelope Biosynthesis: 113, 40
- Nucleotide Salvage Pathway: 95, 69
- Alternate Carbon Metabolism: 79, 73
- Transport, Outer Membrane Porin: 65, 3
- Transport: 56, 41
- Membrane Lipid Metabolism: 56, 34
- Lipopolysaccharide Biosynthesis / Recycling: 46, 28
- Arginine and proline metabolism: 33, 35
- Transport, extracellular: 31, 29
- Murein Recycling: 25, 17
- Oxidative Phosphorylation: 25, 37
- Purine and Pyrimidine Biosynthesis: 24, 24
- Glycolysis / Gluconeogenesis: 23, 25
- Reactions with no subsystem: 23, 15
- Inorganic Ion Transport and Metabolism: 21, 20
- Transport, Outer Membrane: 20, 13
- Valine, leucine, and isoleucine metabolism: 20, 15
- Methionine Metabolism: 20, 16
- Tyrosine, Tryptophan, and Phenylalanine Metabolism: 20, 21
- PHAs Metabolism: 16, 2
- Folate Metabolism: 15, 16
- Cysteine Metabolism: 14, 27
- Threonine and Lysine Metabolism: 13, 15
- Pentose phosphate pathway: 13, 14
- Murein Biosynthesis: 12, 8
- Pyruvate metabolism: 11, 14
- Histidine metabolism: 11, 12
- Amino acids and related molecules: 11, 6
- Citric Acid Cycle: 10, 16
- Glycine and Serine Metabolism: 10, 11
- Aromatic Compound degradation: 7, 2
- Anaplerotic Reactions: 7, 11
- 4 hydroxyphenylacetate catabolism: 6, 4
- Nitrogen metabolism: 6, 6
- Alanine and Aspartate Metabolism: 6, 8
- Lysine metabolism: 6, 6
- Fatty Acid Metabolism: 6, 5
- Tyrosine metabolism: 5, 4
- Amino Acid Metabolism: 5, 5
- Methylglyoxal Metabolism: 5, 6
- Glutamate metabolism: 5, 10
- Aromatic Compounds Degradation, B Ketoadipate pathway: 4, 1
- Lipids: 4, 1
- Fatty acid activation: 4, 3
- Galactose metabolism: 4, 1
- NAD Metabolism: 4, 3
- Fatty Acid Degradation: 3, 4
- Propanoate metabolism: 3, 3
- Carbohydrates and related molecules: 3, 2
- Nucleotides: 3, 3
- Pyrimidine metabolism: 3, 2
- Central Metabolism: 3, 5
- Glyoxylate and dicarboxylate metabolism: 3, 2
- Glycine, serine, alanine, and threonine metabolism: 3, 2
- Aromatic Acid Breakdown: 2, 1
- Vitamins and Cofactor Biosynthesis: 2, 2
- Nucleotides and nucleic acids: 2, 1
- Glycerolipid metabolism: 2, 4
- Redox Metabolism: 2, 3
- Glycine, serine and threonine metabolism: 2, 3
- Alternate Carbon and Nitrogen source, Amines and Polyamines Metabolism: 2, 2
- Butanoate metabolism: 2, 3
- Other Amino Acid Metabolism: 2, 7
- cyanophycin metabolism: 2, 2
- Purine metabolism: 2, 1
- Folate biosynthesis: 2, 2
- Pyrimidine catabolism: 2, 1
- Riboflavin metabolism: 2, 2
- Energy Metabolism: 2, 0
- TCA cycle: 2, 0
- Glyoxylate Metabolism: 2, 1
- Glutathione metabolism: 2, 4
- Biomass and maintenance functions: 2, 3
- Gluconeogenesis: 2, 2
- Respiration: 2, 2
- Benzoate degradation: 1, 0
- Thiamine metabolism: 1, 0
- IMP Biosynthesis: 1, 2
- Stickland Reaction: 1, 1
- Other function: 1, 1
- Membrane bioenergetics: 1, 0
- Tetrahydrobiopterin: 1, 0
- Valine, leucine and isoleucine degradation: 1, 0
- Fatty acid synthesis: 1, 0
- Wood Ljungadhl Pathway: 1, 1
- Iron uptake and metabolism: 1, 3
- Membrane Metabolism: 1, 0
- Calvin cycle/Pentose phosphate pathway: 1, 1
- Terpenoid backbone biosynthesis: 1, 2
- Citrate cycle (TCA cycle): 1, 1
- Channel-type facilitator: 1, 5
- Respiratory chain: 1, 1
- Laminarine Metabolism: 1, 1
- Polyprenyl Metabolism: 1, 1
- Other: 1, 0
- Homogentisate Pathway: 1, 1
- Pentose and glucuronate interconversions: 1, 0
- Fructose and mannose metabolism: 1, 0
- Secondary transporters: 1, 1
- Oxidoreduction of electron transfer metabolites: 1, 1
- SUCC transport: 1, 1
- Phosphate and sulfur: 1, 1
- Sulfur metabolism: 1, 2
- Lipopolysaccharide biosynthesis: 1, 0
- Cofactor and Prosthetic Group Metabolism: 1, 5
- Tryptophan metabolism: 1, 2
- Aromatic Compounds Degradation, Toluene Pathway: 1, 2

Biomass reaction Biomass reaction: 0.000215957 10-Formyltetrahydrofolate + 0.497466 L-Alanine + 0.000215957 S-Adenosyl-L-methionine + 0.286451 L-Arginine + 0.233442 L-Asparagine + 0.233442 L-Aspartate + 52.4155 ATP + 0.00504062 Calcium + 0.00504062 Chloride + 0.000557809 Coenzyme A + 9.68419e-05 Co2+ + 0.129292 CTP + 0.000686609 Cu2+ + 0.0886878 L-Cysteine + 0.0253397 DATP + 0.0261638 DCTP + 0.0261638 DGTP + 0.0253397 DTTP + 0.000215957 Flavin adenine dinucleotide oxidized + 0.00650293 Fe2+ + 0.00756142 Fe3+ + 0.254849 L-Glutamine + 0.254849 L-Glutamate + 0.59329 Glycine + 0.208303 GTP + 47.0666 H2O + 0.0917461 L-Histidine + 0.281354 L-Isoleucine + 0.189029 Potassium + 0.436303 L-Leucine + 0.332324 L-Lysine + 0.148832 L-Methionine + 0.00840103 Magnesium + 0.000215957 5,10-Methylenetetrahydrofolate + 0.000669178 Mn2+ + 9.68419e-05 Menaquinol 8 + 0.00177318 Nicotinamide adenine dinucleotide + 0.000432883 Nicotinamide adenine dinucleotide phosphate + 0.179414 L-Phenylalanine + 0.214074 L-Proline + 0.000215957 Pyridoxal 5'-phosphate + 0.000215957 Riboflavin + 0.208977 L-Serine + 0.004201 Sulfate + 0.000215957 5,6,7,8-Tetrahydrofolate + 0.000215957 Thiamine diphosphate + 0.245675 L-Threonine + 0.0550478 L-Tryptophan + 0.133541 L-Tyrosine + 0.0968419 Undecaprenyl-diphospho-N-acetylmuramoyl-(N-acetylglucosamine)-L-ala-D-glu-meso-2,6-diaminopimeloyl-D-ala-D-ala + 0.139553 UTP + 0.409798 L-Valine + 0.000330231 Zinc => 52.2462 ADP + 52.2462 H+ + 52.242 Phosphate + 0.749462 Diphosphate